Organism: Candidatus Arthromitus SFB-mouse-Japan, genome GCF_000270205.1 (Clostridia); 6 of 9 orthologous groups of one pathway present.

- SecA, Preprotein translocase subunit SecA (COG0653): SFBM_RS06500 (WP_005805369.1, 833 aa)
- SecE, Preprotein translocase subunit SecE (COG0690): SFBM_RS07235 (WP_005805119.1, 64 aa)
- SecY, Preprotein translocase subunit SecY (COG0201): SFBM_RS07070 (WP_005805174.1, 424 aa)
- Srp, Signal recognition particle GTPase Srp/Ffh (COG0541): SFBM_RS03505 (WP_005806440.1, 454 aa)
- FtsY, Signal recognition particle GTPase FtsY (COG0552): SFBM_RS03495 (WP_005806444.1, 302 aa)
- YidC, Membrane protein insertase Oxa1/YidC/SpoIIIJ (COG0706): SFBM_RS07765 (WP_005805015.1, 230 aa)
Not found in this genome: SecB (COG1952), SecG (COG1314), Oxa1 (COG1422)

Pathway or system: Sec pathway.
